C4 acid pathway in Abrus precatorius

Class: Photosynthesis. Proteins placed by automatic annotation (unreviewed entries).

Member: glycine transaminase (EC 2.6.1.4); alanine--glyoxylate transaminase (EC 2.6.1.44). Genes: LOC113869499 (A0A8B8M163)
  glycine + 2-oxoglutarate = glyoxylate + L-glutamate [RHEA:14089]
  glyoxylate + L-alanine = glycine + pyruvate [RHEA:24248]
Other members. Genes: LOC113848993 (A0A8B8JRY1)
